# Vesicle trafficking > ER export trafficking > Coat protein II (COPII) coatomer machinery > coat protein recruiting

Organism: Lactuca sativa
Source: MapMan bin assignment (PLAZA 5.0)

Vesicle trafficking > ER export trafficking > Coat protein II (COPII) coatomer machinery > coat protein recruiting > small GTPase (Sar1) (3):
Lsat_1_v5_gn_7_74660, Lsat_1_v5_gn_8_166460, Lsat_1_v5_gn_9_122660

Vesicle trafficking > ER export trafficking > Coat protein II (COPII) coatomer machinery > coat protein recruiting > guanyl-nucleotide exchange factor (Sec12) (2):
Lsat_1_v5_gn_1_4261, Lsat_1_v5_gn_9_43601

Vesicle trafficking > ER export trafficking > Coat protein II (COPII) coatomer machinery > coat protein recruiting > Sar1-GTPase-regulating protein (Sec16) (4):
Lsat_1_v5_gn_3_100 Lsat_1_v5_gn_4_56481 Lsat_1_v5_gn_5_45420 Lsat_1_v5_gn_6_90960

Identifier: 22.1.1.2
Parent bin: Vesicle trafficking > ER export trafficking > Coat protein II (COPII) coatomer machinery
Child terms with annotated genes: Vesicle trafficking > ER export trafficking > Coat protein II (COPII) coatomer machinery > coat protein recruiting > small GTPase (Sar1) (3); Vesicle trafficking > ER export trafficking > Coat protein II (COPII) coatomer machinery > coat protein recruiting > guanyl-nucleotide exchange factor (Sec12) (2); Vesicle trafficking > ER export trafficking > Coat protein II (COPII) coatomer machinery > coat protein recruiting > Sar1-GTPase-regulating protein (Sec16) (4)
